Hydrogen sulfide biosynthesis in Candidatus Venteria ishoeyi

Class: Sulfur metabolism. Proteins placed by automatic annotation (unreviewed entries).

Sub-pathway: sulfite from sulfate
Step 1 of 3: sulfate adenylyltransferase (EC 2.7.7.4). Genes: sat (MBHS_00279, A0A1H6F4E0)
  sulfate + ATP + H(+) = adenosine 5'-phosphosulfate + diphosphate [RHEA:18133]
Step 2 of 3: adenylyl-sulfate kinase (EC 2.7.1.25). Genes: cysC (MBHS_03420, A0A1H6FEW2)
  adenosine 5'-phosphosulfate + ATP = 3'-phosphoadenylyl sulfate + ADP + H(+) [RHEA:24152]
